Chorismate biosynthesis in Corallococcus exiguus

Class: Metabolic intermediate biosynthesis. Proteins placed by automatic annotation (unreviewed entries).

Sub-pathway: chorismate from D-erythrose 4-phosphate and phosphoenolpyruvate
Step 3 of 7: 3-dehydroquinate dehydratase (EC 4.2.1.10). Genes: GTZ93_05980 (A0A7X5BRQ0)
  3-dehydroquinate = 3-dehydroshikimate + H2O [RHEA:21096]
Step 6 of 7: 3-phosphoshikimate 1-carboxyvinyltransferase (EC 2.5.1.19). Genes: GTZ93_10000 (A0A7X4Y761)
  3-phosphoshikimate + phosphoenolpyruvate = 5-O-(1-carboxyvinyl)-3-phosphoshikimate + phosphate [RHEA:21256]
Step 7 of 7: chorismate synthase (EC 4.2.3.5). Genes: aroC (GTZ93_10010, A0A7X4Y7Q0)
  5-O-(1-carboxyvinyl)-3-phosphoshikimate = chorismate + phosphate [RHEA:21020]
